D-alanine biosynthesis in Anaerococcus lactolyticus ATCC 51172

Class: Amino-acid biosynthesis. Proteins placed by automatic annotation (unreviewed entries).

Sub-pathway: D-alanine from L-alanine
Step 1 of 1: alanine racemase (EC 5.1.1.1). Genes: alr (HMPREF0072_0415, C2BDJ5)
  L-alanine = D-alanine [RHEA:20249]
